MapMan bin: Multi-process regulation > G-protein-dependent signalling > heterotrimeric G-protein complex > component beta
Species: Spirodela polyrhiza
Database: MapMan bin assignment (PLAZA 5.0)
Identifier: 27.9.2.3
Parent bin: Multi-process regulation > G-protein-dependent signalling > heterotrimeric G-protein complex

Genes assigned to this bin (2):
- Spipo2G0103700
- Spipo9G0022100
